beta-Lactam resistance - Pseudomonas rhodesiae
KEGG pathway prx01501
Organism: Pseudomonas rhodesiae (Prokaryotes > Bacteria > other Gammaproteobacteria > Pseudomonas)
Projected from a reference pathway through KEGG orthologs, so not all of it need apply to this organism.
Class: Human Diseases > Drug resistance: antimicrobial

Interactions and regulation (reference wiring, genes placed by orthology)
  UDPMurNAc(oyl-L-Ala-D-gamma-Glu-L-Lys-D-Ala-D-Ala) inhibits HRH33_15095 [ampR].
  HRH33_15095 [ampR] represses expression of HRH33_15100 [ampC].
  Colistin (INN)/Polymyxin B (INN) indirectly activates HRH33_15105 [parS].
  HRH33_15105 [parS] activates HRH33_15110 [parR] by phosphorylation.
  HRH33_15110 [parR] represses expression of HRH33_21505 [oprD].
  HRH33_21505 [oprD] activates beta-Lactam antibiotics.
  beta-Lactam antibiotics inhibits HRH33_02965 [mrcA], mrdA, HRH33_05550 [ftsI] and the complex of HRH33_07685 [acrB]/HRH33_12445 [acrB] + HRH33_07690 [acrA]/HRH33_12450 [acrA] + adeC/HRH33_03360 [tolC]/HRH33_16870 [tolC].
  beta-Lactam antibiotics indirectly activates HRH33_21835 [ampG].
  HRH33_21835 [ampG] indirectly activates nagZ.
  nagZ indirectly inhibits HRH33_15095 [ampR].
  HRH33_15100 [ampC] inhibits beta-Lactam antibiotics.

Genes
  HRH33_21505: OprD family porin [K18093; EC 3.4.21.-]
  HRH33_21835: AmpG family muropeptide MFS transporter [K08218]
  nagZ (HRH33_08465): beta-N-acetylhexosaminidase [K01207; EC 3.2.1.52]
  HRH33_15095: LysR family transcriptional regulator [K17850]
  HRH33_15100: beta-lactamase [K01467; EC 3.5.2.6]
  HRH33_15105: HAMP domain-containing protein [K18072; EC 2.7.13.3]
  HRH33_15110: winged helix-turn-helix domain-containing protein [K18073]
  HRH33_07690: efflux RND transporter periplasmic adaptor subunit [K03585]
  HRH33_12450: efflux RND transporter periplasmic adaptor subunit [K03585]
  HRH33_07685: efflux RND transporter permease subunit [K18138]
  HRH33_12445: multidrug efflux RND transporter permease subunit [K18138]
  adeC (HRH33_07680): AdeC/AdeK/OprM family multidrug efflux complex outer membrane factor [K18139]
  HRH33_14420: HAMP domain-containing protein [K18143; EC 2.7.13.3]
  HRH33_14415: response regulator transcription factor [K18144]
  HRH33_03360: TolC family outer membrane protein [K12340]
  HRH33_16870: TolC family protein [K12340]
  HRH33_02965: penicillin-binding protein 1A [K05366; EC 2.4.99.28, 3.4.16.4]
  mrdA (HRH33_10430): penicillin-binding protein 2 [K05515; EC 3.4.16.4]
  mrdA (HRH33_23665): penicillin-binding protein 2 [K05515; EC 3.4.16.4]
  HRH33_05550: penicillin-binding protein 2 [K03587; EC 3.4.16.4]
